One subsystem of AGORA2 Eggerthella lenta C592, a genome-scale metabolic model of Eggerthella lenta C592, version 2.01: 11 reactions and 20 genes.

1. adenylsuccinate lyase, EC 4.3.2.2
   N6-(1,2-Dicarboxyethyl)-AMP ⇌ AMP + Fumarate  (cytosol)
   Genes: (Eggerthella_lenta_C592.CDS.3137 or Eggerthella_lenta_C592.CDS.3137_CDS) or (Eggerthella_lenta_C592.CDS.3137 or Eggerthella_lenta_C592.CDS.3137_CDS)
   Rhea 16856; KEGG R01083; MetaNetX MNXR95493

2. adenylosuccinate lyase, EC 4.3.2.2
   (S)-2-[5-Amino-1-(5-phospho-D-ribosyl)imidazole-4-carboxamido]succinate ⇌ 5-Amino-1-(5-Phospho-D-ribosyl)imidazole-4-carboxamide + Fumarate  (cytosol)
   Genes: (Eggerthella_lenta_C592.CDS.3137_CDS or Eggerthella_lenta_C592.CDS.3137) or (Eggerthella_lenta_C592.CDS.3137_CDS or Eggerthella_lenta_C592.CDS.3137)
   MetaNetX MNXR95494

3. Phosphoribosylaminoimidazolecarboxamide Formyltransferase, EC 2.1.2.3
   10-Formyltetrahydrofolate + 5-Amino-1-(5-Phospho-D-ribosyl)imidazole-4-carboxamide ⇌ 5-Formamido-1-(5-phospho-D-ribosyl)imidazole-4-carboxamide + 5,6,7,8-Tetrahydrofolate  (cytosol)
   Genes: (Eggerthella_lenta_C592.CDS.994 or Eggerthella_lenta_C592.CDS.994_CDS) and (Eggerthella_lenta_C592.CDS.994 or Eggerthella_lenta_C592.CDS.994_CDS)
   Rhea 22195; KEGG R04560; MetaNetX MNXR95639

4. IMP Cyclohydrolase, EC 2.1.2.3, 3.5.4.10
   Water + IMP ⇌ 5-Formamido-1-(5-phospho-D-ribosyl)imidazole-4-carboxamide  (cytosol)
   Genes: (Eggerthella_lenta_C592.CDS.994_CDS or Eggerthella_lenta_C592.CDS.994) and (Eggerthella_lenta_C592.CDS.994 or Eggerthella_lenta_C592.CDS.994_CDS)
   Rhea 18448; KEGG R01127; MetaNetX MNXR100783

5. Glutamine Phosphoribosyldiphosphate Amidotransferase, EC 2.4.2.14
   L-glutamine + Water + 5-Phospho-alpha-D-ribose 1-diphosphate → L-glutamate + Diphosphate + 5-Phospho-beta-D-ribosylamine  (cytosol)
   Genes: Eggerthella_lenta_C592.CDS.2432 or Eggerthella_lenta_C592.CDS.989 or Eggerthella_lenta_C592.CDS.989_CDS or Eggerthella_lenta_C592.CDS.2432_CDS
   Rhea 14908; KEGG R01072; MetaNetX MNXR100287

6. phosphoribosylglycinamide synthetase, EC 6.3.4.13
   ATP + Glycine + 5-Phospho-beta-D-ribosylamine → ADP + N1-(5-Phospho-D-ribosyl)glycinamide + proton + hydrogenphosphate  (cytosol)
   Genes: Eggerthella_lenta_C592.CDS.71 or Eggerthella_lenta_C592.CDS.71_CDS
   MetaNetX MNXR69784

7. phosphoribosylglycinamide formyltransferase, irreversible, EC 2.1.2.2
   10-Formyltetrahydrofolate + N1-(5-Phospho-D-ribosyl)glycinamide → N2-Formyl-N1-(5-phospho-D-ribosyl)glycinamide + proton + 5,6,7,8-Tetrahydrofolate  (cytosol)
   Genes: (Eggerthella_lenta_C592.CDS.991_CDS or Eggerthella_lenta_C592.CDS.991) or (Eggerthella_lenta_C592.CDS.991_CDS or Eggerthella_lenta_C592.CDS.991)
   MetaNetX MNXR2551

8. Phosphoribosylformylglycinamidine Synthase, EC 6.3.5.3
   ATP + N2-Formyl-N1-(5-phospho-D-ribosyl)glycinamide + L-glutamine + Water → ADP + 2-(Formamido)-N1-(5-phospho-D-ribosyl)acetamidine + L-glutamate + proton + hydrogenphosphate  (cytosol)
   Genes: (Eggerthella_lenta_C592.CDS.3129_CDS or Eggerthella_lenta_C592.CDS.3129) and (Eggerthella_lenta_C592.CDS.3129 or Eggerthella_lenta_C592.CDS.3129_CDS) and unknown gene
   MetaNetX MNXR103165

9. phosphoribosylaminoimidazole synthase, EC 6.3.3.1
   ATP + 2-(Formamido)-N1-(5-phospho-D-ribosyl)acetamidine → ADP + 5-amino-1-(5-phospho-D-ribosyl)imidazole + 2 proton + hydrogenphosphate  (cytosol)
   Genes: (Eggerthella_lenta_C592.CDS.990_CDS or Eggerthella_lenta_C592.CDS.990) or (Eggerthella_lenta_C592.CDS.990 or Eggerthella_lenta_C592.CDS.990_CDS)
   MetaNetX MNXR103157

10. Phosphoribosylaminoimidazole carboxylase, EC 4.1.1.21
   5-amino-1-(5-phospho-D-ribosyl)imidazole + ATP + Bicarbonate → 5-amino-1-(5-phospho-D-ribosyl)imidazole-4-carboxylate + ADP + proton + hydrogenphosphate  (cytosol)
   Genes: (Eggerthella_lenta_C592.CDS.53_CDS or Eggerthella_lenta_C592.CDS.53) and unknown gene
   MetaNetX MNXR79878

11. phosphoribosylaminoimidazolesuccinocarboxamide synthase, EC 6.3.2.6
   5-amino-1-(5-phospho-D-ribosyl)imidazole-4-carboxylate + L-aspartate + ATP → (S)-2-[5-Amino-1-(5-phospho-D-ribosyl)imidazole-4-carboxamido]succinate + ADP + proton + hydrogenphosphate  (cytosol)
   Genes: (Eggerthella_lenta_C592.CDS.3132 or Eggerthella_lenta_C592.CDS.3132_CDS) or (Eggerthella_lenta_C592.CDS.990 or Eggerthella_lenta_C592.CDS.990_CDS)
   MetaNetX MNXR103158

Subsystem: Purine synthesis